Organism: Sesamum indicum
Source: PlantRegMap
Method: promoter scan with the factor's binding motif, no further support

Genes with the motif in their promoter (845):
LOC105172278, LOC105165849, LOC105156467, LOC105155839, LOC105158726, LOC105164381, LOC105169608, LOC105165597, LOC105159381, LOC105156013, LOC105169695, LOC105163058, LOC105165111, LOC105175542, LOC105177277, LOC105163035, LOC105168662, LOC105175145, LOC105164368, LOC105175659, LOC105170513, LOC105163071, LOC105162398, LOC105165923, LOC105165919,
LOC105169119, LOC105157648, LOC105171103, LOC105170196, LOC105175841, LOC105178063, LOC105179100, LOC105166083, LOC105159275, LOC105156115, LOC105159034, LOC105167534, LOC105177905, LOC105175826, LOC105171428, LOC105179901, LOC105171558, LOC105179578, LOC105177490, LOC105171842, LOC105177643, LOC105161998, LOC105178420, LOC105160647, LOC105176248,
LOC105155440, LOC105169137, LOC105174046, LOC105171430, LOC105167136, LOC105179920, LOC105173807, LOC105179593, LOC105168854, LOC105165859, LOC105172425, LOC105168340, LOC105167599, LOC105172291, LOC105167119, LOC105170746, LOC105169690, LOC105165130, LOC105160603, LOC105175218, LOC105179854, LOC105162661, LOC105179471, LOC105171166, LOC105173320,
LOC105169898, LOC105163700, LOC105169824, LOC105177358, LOC105174191, LOC105155863, LOC105176994, LOC105158405, LOC105179814, LOC105157694, LOC105176151, LOC105156411, LOC105178780, LOC105177599, LOC105177826, LOC105161917, LOC105164509, LOC105173492, LOC105158646, LOC105177349, LOC105179918, LOC105176160, LOC105177208, LOC105166339, LOC105159493,
LOC105164702, LOC105168089, TRNAL-AAG, LOC105177137, LOC105160162, LOC105166721, LOC105156128, LOC105167613, LOC105157911, TRNAR-ACG, LOC105173899, LOC105178852, LOC105168811, LOC105165843, LOC105161302, LOC105177375, LOC105175058, LOC105174798, LOC105157251, LOC105170308, LOC105176929, LOC105173515, LOC105176735, LOC105161715, LOC105158389,
LOC105156291, LOC105169925, LOC105168099, LOC105173119, LOC105168876, LOC105172321, LOC105167941, LOC105174184, LOC105166251, LOC105167864, LOC105170914, LOC105156989, LOC105156853, LOC105155293, LOC105159576, LOC105165594, LOC105174087, LOC105161499, LOC105167624, LOC105176195, LOC105171261, LOC105179434, LOC105165461, LOC105170887, LOC105179900,
LOC105157584, LOC105179888, LOC105170482, LOC105175500, LOC105164656, LOC105170493, LOC105180097, LOC105180280, LOC105156142, LOC105179962, LOC105177092, LOC105167071, LOC105168716, LOC105162300, LOC105160926, LOC105179415, LOC105162178, LOC105177058, LOC105171188, LOC105167587, LOC105156773, LOC105180194, LOC105167432, LOC105170016, LOC105163977,
LOC105175906, LOC105157578, LOC105155444, LOC105173052, LOC105167654, LOC105165872, LOC105157916, LOC105175127, LOC105173757, LOC105164711, LOC105167597, LOC105167335, LOC105157912, LOC105159227, LOC105158758, LOC105168218, LOC105171404, LOC105176960, LOC105164160, LOC105174556, LOC105160147, LOC105158536, LOC105174474, LOC105170309, LOC105179307,
LOC105174962, LOC105162416, LOC105172904, LOC105163984, LOC105155179, LOC105174981, LOC105164794, LOC105166756, LOC105175917, LOC105161159, LOC105155380, LOC105159735, LOC105169915, LOC105160749, LOC105167746, LOC105157568, LOC105168346, LOC105158738, LOC105165066, LOC105163816, LOC105165891, LOC105179797, LOC105180057, LOC105176504, LOC105170109,
LOC105169756, LOC105168415, LOC105155997, LOC105170373, LOC105156718, LOC105172988, LOC105164371, LOC105158429, LOC105171330, LOC105177379, LOC105156637, LOC105175832, LOC105156965, LOC105161464, LOC105167491, LOC105157592, LOC105175499, LOC105177783, LOC105161087, LOC105169290, LOC105159737, LOC105164769, LOC105170765, LOC105155350, LOC105170839,
LOC105156069, LOC105171469, LOC105157927, LOC105164908, LOC105159417, LOC105157910, LOC105165880, LOC105157365, LOC105178022, LOC105168560, LOC105161495, LOC105169377, LOC105170276, LOC105158580, LOC105176813, LOC105157440, LOC105168628, LOC105164825, LOC105166269, LOC105175449, LOC105157551, LOC105162650, LOC105174223, LOC105177785, LOC105166199,
LOC105171210, LOC105172751, LOC105172716, LOC105159163, LOC105163825, LOC105172544, LOC105170481, LOC105176690, LOC105166436, LOC105170609, LOC105175178, LOC105167113, LOC105171337, TRNAK-UUU, LOC105159641, LOC105165380, LOC105175332, LOC105158440, LOC105162298, LOC105155455, LOC105162442, LOC105166357, LOC105166997, LOC105166142, LOC105172833,
LOC105166253, LOC105169213, LOC105174596, LOC105163904, LOC105170365, LOC105178239, LOC105164610, LOC105162182, LOC105164612, LOC105156262, LOC105156461, LOC105174600, LOC105177966, LOC105158507, LOC105167171, LOC105156911, LOC105173821, LOC105172447, LOC105157826, LOC105167092, LOC105162388, LOC105158875, LOC105169628, LOC105168927, LOC105178588,
LOC105167336, LOC105166019, LOC105155996, LOC105161732, LOC105179974, LOC105173834, LOC105178009, LOC105169227, LOC105166833, LOC105160721, LOC105157422, LOC105167627, LOC105178031, LOC105177270, LOC105161861, LOC105172226, LOC105175904, LOC105170064, LOC105175661, LOC105162399, TRNAE-UUC, LOC105156800, LOC105180166, LOC105165133, LOC105179476,
LOC105177950, LOC105173485, LOC105177861, LOC105170541, LOC105155229, LOC105162974, LOC105168435, LOC105164351, LOC105179119, LOC105160928, LOC105164056, LOC105177953, TRNAL-CAA, LOC105173106, LOC105162747, LOC105164715, LOC105173215, LOC105171669, LOC105178976, LOC105178479, LOC105165432, LOC105171186, LOC105179529, LOC105176926, LOC105166494,
LOC105158498, LOC105162761, LOC105167227, LOC105157506, LOC105179804, LOC105157363, LOC105167107, LOC105176002, LOC105158582, LOC105173120, LOC105174870, LOC105160446, LOC105169355, LOC105161889, LOC105157922, LOC105156367, LOC105156340, LOC105169013, LOC105174664, LOC105167142, LOC105172876, LOC105169371, LOC105175458, LOC105173216, LOC105157622,
LOC105180335, LOC105162081, LOC105162518, LOC105175081, TRNAT-AGU, LOC105170236, LOC105163814, LOC105156998, LOC105175998, LOC105172064, LOC105157852, LOC105163083, LOC105175851, LOC105166780, LOC105177943, LOC105163959, LOC105175575, LOC105178011, LOC105178366, LOC105179401, LOC105160048, LOC105165107, LOC105170860, LOC105171170, LOC105161145,
LOC105166123, LOC105162588, LOC105161258, LOC105161328, LOC105175920, LOC105169560, LOC105159652, LOC105170006, LOC105165191, LOC105158804, LOC105173903, LOC105165367, LOC105160676, LOC105173484, LOC105173491, LOC105167612, LOC105174699, LOC105174265, LOC105169982, LOC105173394, LOC105174660, LOC105171850, LOC105172506, LOC105158175, TRNAP-CGG,
LOC105176652, LOC105176910, LOC105163072, LOC105162203, LOC105160689, LOC105162745, LOC105174013, LOC105173859, LOC105171363, LOC105159259, LOC105167531, LOC105175494, LOC105160386, LOC105168804, LOC105179491, LOC105164882, LOC105161901, LOC105165001, LOC105174415, LOC105157360, LOC105172197, LOC105166559, LOC105169546, LOC105166478, LOC105171144,
LOC105165049, LOC105158133, LOC105176902, LOC105172334, LOC105168890, LOC105175363, LOC105168602, LOC105169340, LOC105163061, LOC105167667, LOC105174521, LOC105174965, LOC105173043, LOC105160982, LOC105174386, LOC105166652, LOC105173121, LOC105177374, LOC105157539, LOC105169794, LOC105156023, LOC105167635, LOC105174842, LOC105165199, LOC105157103,
LOC105173891, LOC105178665, LOC105161541, LOC105173954, LOC105166516, LOC105159421, LOC105162283, LOC105166593, LOC105166295, LOC105174140, LOC105165712, LOC105166066, LOC105164916, LOC105167043, LOC105158527, LOC105173463, LOC105155235, LOC105171263, LOC105159296, LOC105179253, LOC105172710, LOC105179407, LOC105177590, LOC105175379, LOC105157906,
LOC105179446, LOC105174043, LOC105155260, LOC105179189, LOC105174944, LOC105169303, LOC105169721, LOC105169090, LOC105170460, LOC105162901, LOC105161475, LOC105160968, LOC105172011, LOC105171459, LOC105169077, LOC105157928, LOC105158230, LOC105170468, LOC105162767, LOC105156981, TRNAS-GCU, LOC105168926, LOC105164710, LOC105180100, LOC105163209,
LOC105157561, LOC105158916, LOC105155876, LOC105174991, LOC105172929, LOC105174953, LOC105170243, LOC105172749, LOC105160405, LOC105160127, LOC105171744, LOC105174209, LOC105169097, LOC105177202, LOC105162507, LOC105171859, LOC105180123, LOC105156738, LOC105161542, LOC105174245, LOC105176542, LOC105160640, LOC105164548, TRNAA-CGC, LOC105177766,
LOC105159076, LOC105167521, LOC105160312, LOC105162093, LOC105173242, LOC105165251, LOC105158693, LOC105168203, LOC105167677, LOC105161254, LOC105169111, LOC105176004, LOC105157396, LOC105173326, LOC105164694, LOC105174059, LOC105155200, LOC105159388, LOC105180136, LOC105176688, LOC105169256, LOC105162495, LOC105161610, LOC105155782, LOC105175655,
LOC105165065, LOC105159611, LOC105157357, LOC105166796, LOC105172121, LOC105174781, LOC105173262, LOC105159310, LOC105169767, LOC105175325, LOC105167504, LOC105164920, LOC105178958, LOC105175914, LOC105173222, LOC105162562, LOC105168258, LOC105157109, LOC105168952, LOC105155188, LOC105164179, LOC105176674, LOC105180371, LOC105163509, LOC105179894,
LOC105177055, LOC105158640, LOC105170669, LOC105172873, LOC105162106, LOC105155212, LOC105179912, LOC105179450, LOC105171215, TRNAD-GUC, LOC105175553, LOC105168627, LOC105155905, LOC105168151, LOC105166417, LOC105177237, LOC105171946, LOC105163437, LOC105167512, LOC105169846, LOC105171541, LOC105157652, LOC105167068, LOC105164347, LOC105168150,
LOC105161287, LOC105166643, LOC105176633, LOC105166747, LOC105162932, LOC105157034, LOC105178238, LOC105177830, LOC105176918, LOC105156147, LOC105177897, LOC105176236, LOC105166991, LOC105170012, LOC105155428, LOC105158261, LOC105165033, LOC105174247, LOC105157038, LOC105179660, LOC105176037, LOC105159487, LOC105167252, LOC105172290, LOC105179248,
LOC105160756, LOC105175690, LOC105159556, LOC105169058, LOC105160320, LOC105156662, LOC105169320, LOC105158506, LOC105178940, LOC105164501, LOC105163367, LOC105156004, LOC105177840, LOC105164504, LOC105160039, LOC105171851, LOC105161942, LOC105171415, LOC105157883, LOC105162161, LOC105162216, LOC105164146, LOC105165959, LOC105175155, LOC105167332,
LOC105171470, TRNAG-GCC, LOC105165312, LOC105179194, LOC105157171, LOC105161896, LOC105167978, LOC105172062, LOC105162572, LOC105170747, LOC105158797, LOC105169016, LOC105179525, LOC105175671, LOC105164366, LOC105173818, LOC105166894, LOC105175154, LOC105160423, LOC105160469, LOC105159326, LOC105158046, LOC105159298, LOC105158529, LOC105158822,
LOC105157621, LOC105164917, LOC105163062, LOC105179492, LOC105155916, LOC105178670, LOC105159897, LOC105169547, LOC105164620, LOC105160365, LOC105170813, LOC105167390, LOC105176103, LOC105172866, LOC105165547, LOC105167275, LOC105158654, LOC105155636, LOC105162861, LOC105162058, LOC105177186, LOC105167157, LOC105175968, LOC105165290, LOC105170106,
LOC105174788, LOC105170322, LOC105179441, LOC105158302, LOC105166211, LOC105161615, LOC105179983, LOC105169095, LOC105176955, LOC105176565, LOC105170865, LOC105158638, LOC105175279, LOC105155210, LOC105175582, LOC105159437, LOC105162469, LOC105171085, LOC105158476, LOC105171279, LOC105172705, LOC105177589, LOC105164237, LOC105157116, LOC105157081,
TRNAR-UCU, LOC105177008, LOC105163506, LOC105155940, LOC105158208, LOC105177538, LOC105160481, LOC105158060, LOC105169885, LOC105180277, LOC105162005, LOC105179639, LOC105180271, LOC105167040, LOC105160141, LOC105159457, LOC105165417, LOC105160269, LOC105168522, LOC105158482, LOC105177098, LOC105166748, LOC105155934, LOC105176328, LOC105178382,
LOC105173642, LOC105157359, LOC105177140, LOC105172299, LOC105168784, LOC105179758, TRNAG-UCC, LOC105174112, LOC105161936, LOC105159281, LOC105179445, LOC105178652, LOC105160178, LOC105167569, LOC105170764, LOC105165458, LOC105167414, LOC105159133, LOC105179909, LOC105168523, LOC105167651, LOC105170998, LOC105173316, LOC105172554, LOC105175994,
LOC105166642, LOC105169784, LOC105168055, LOC105173092, LOC105174886, LOC105170061, LOC105163052, LOC105162926, LOC105175373, LOC105161114, LOC105158248, LOC105156945, LOC105177776, LOC105161964, LOC105179638, LOC105174806, LOC105176677, LOC105177146, LOC105163769, LOC105165878

Regulon: LOC105158942 targets
Product: ethylene-responsive transcription factor RAP2-4
